Lipid IV(A) biosynthesis in Spirosoma pollinicola

Class: Glycolipid biosynthesis. Proteins placed by automatic annotation (unreviewed entries).

Sub-pathway: lipid IV(A) from (3R)-3-hydroxytetradecanoyl-[acyl-carrier-protein] and UDP-N-acetyl-alpha-D-glucosamine
Step 2 of 6: UDP-3-O-acyl-N-acetylglucosamine deacetylase (EC 3.5.1.108); 3-hydroxyacyl-[acyl-carrier-protein] dehydratase (EC 4.2.1.59). Genes: fabZ (CWM47_24225, A0A2K8Z4A3)
  a UDP-3-O-[(3R)-3-hydroxyacyl]-N-acetyl-alpha-D-glucosamine + H2O = a UDP-3-O-[(3R)-3-hydroxyacyl]-alpha-D-glucosamine + acetate [RHEA:67816]
  a (3R)-hydroxyacyl-[ACP] = a (2E)-enoyl-[ACP] + H2O [RHEA:13097]
Step 6 of 6: tetraacyldisaccharide 4'-kinase (EC 2.7.1.130). Genes: lpxK (CWM47_14495, A0A2K8YZ94)
  a lipid A disaccharide + ATP = a lipid IVA + ADP + H(+) [RHEA:67840]
